Gut microbiome atlas model msp_0615: Valine, leucine and isoleucine degradation
Organism: unclassified Oscillospiraceae (metagenomic species pangenome msp_0615)
10 reactions.
The model file names no subsystems; reactions are grouped by the subsystem or pathway that their identifiers have in BiGG, VMH, KEGG or MetaCyc, so a group may be only a fragment of its pathway.

1. (S)-Methylmalonate semialdehyde:NAD+ oxidoreductase (rxn02729), EC 1.2.1.3
   H2O + NAD + 3-Oxo-2-methylpropanoate -> NADH + 2 H+ + Methylmalonate  (cytosol)

2. 3-methyl-2-oxobutanoate:ferredoxin oxidoreductase(decarboxylating (rxn13962), EC 1.2.7.7
   CoA + 3-Methyl-2-oxobutanoate + 2 Oxidizedferredoxin <-> CO2 + H+ + Isobutyryl-CoA + 2 Reducedferredoxin  (cytosol)

3. (S)-3-methyl-2-oxopentanoate:ferredoxin oxidoreductase(decarboxylating (rxn14109), EC 1.2.7.7
   CoA + 3MOP + 2 Oxidizedferredoxin <-> CO2 + H+ + 2-Methylbutyryl-CoA + 2 Reducedferredoxin  (cytosol)

4. 4-methyl-2-oxopentanoate:ferredoxin oxidoreductase (decarboxylating (rxn14152), EC 1.2.7.7
   CoA + 4MOP + 2 Oxidizedferredoxin <-> CO2 + H+ + Isovaleryl-CoA + 2 Reducedferredoxin  (cytosol)

5. rxn07430, EC 1.2.4.4
   TPP + H+ + 3-Methyl-2-oxobutanoate -> CO2 + 2-Methyl-1-hydroxypropyl-TPP  (cytosol)

6. rxn07431, EC 1.2.4.4
   Lipoamide + 2-Methyl-1-hydroxypropyl-TPP -> TPP + S-(2-Methylpropionyl)-dihydrolipoamide  (cytosol)

7. rxn07432, EC 1.2.4.4
   TPP + H+ + 4MOP -> CO2 + 3-Methyl-1-hydroxybutyl-TPP  (cytosol)

8. rxn07433, EC 1.2.4.4
   Lipoamide + 3-Methyl-1-hydroxybutyl-TPP -> TPP + S-(3-Methylbutanoyl)-dihydrolipoamide-E  (cytosol)

9. rxn07434, EC 1.2.4.4
   TPP + H+ + 3MOP -> CO2 + 2-Methyl-1-hydroxybutyl-TPP  (cytosol)

10. rxn07435, EC 1.2.4.4
   Lipoamide + 2-Methyl-1-hydroxybutyl-TPP -> TPP + S-(2-Methylbutanoyl)-dihydrolipoamide-E  (cytosol)